Organism: Mus musculus (translated from human by orthology)
Evidence: text mining, prediction, high-throughput screens or automatic expansion of pathway diagrams; not curated as such by hand

Text-mined or predicted regulation:
Transcription factors without a cited paper, each regulates transcription of [this gene product]: Ctcf, E2f1, Egr1, Ets1, Fos, Hnf4a, Stat1, Vdr [PAZAR, DoRothEA confidence D]

Target: Ddx56
Identifier: Q9D0R4
Protein name: Probable ATP-dependent RNA helicase DDX56